# beta-Alanine metabolism - Sulfidibacter corallicola
KEGG pathway scor00410
Organism: Sulfidibacter corallicola (Prokaryotes > Bacteria > Acidobacteriota > Sulfidibacter)
Genes are placed on KEGG's reference pathway by orthology. The organism may not use every step.
Class: Metabolism > Metabolism of other amino acids

[Reactions]
* Propanoyl-CoA <=> Propenoyl-CoA. Electron-transferring flavoprotein + Propanoyl-CoA <=> Reduced electron-transferring flavoprotein + Propenoyl-CoA (R04432, EC 1.3.8.1). Catalysed by butyryl-CoA dehydrogenase: J3U87_07985.
* Propenoyl-CoA <=> 3-Hydroxypropionyl-CoA. 3-Hydroxypropionyl-CoA <=> Propenoyl-CoA + H2O (R03045, EC 4.2.1.17). Catalysed by 3-hydroxyacyl-CoA dehydrogenase / enoyl-CoA hydratase / 3-hydroxybutyryl-CoA epimerase: J3U87_32470.
* 3-Oxopropanoate => Acetyl-CoA. 3-Oxopropanoate + CoA + NAD+ <=> Acetyl-CoA + CO2 + NADH + H+ (R00705, EC 1.2.1.18, 1.2.1.27). Catalysed by malonate-semialdehyde dehydrogenase (acetylating) / methylmalonate-semialdehyde dehydrogenase: mmsA (J3U87_03400).
* 3-Oxopropanoate => Acetyl-CoA. 3-Oxopropanoate + CoA + NADP+ <=> Acetyl-CoA + CO2 + NADPH + H+ (R00706, EC 1.2.1.18). Catalysed by malonate-semialdehyde dehydrogenase (acetylating) / methylmalonate-semialdehyde dehydrogenase: mmsA.
* beta-Alanine => Pantothenate. ATP + (R)-Pantoate + beta-Alanine <=> AMP + Diphosphate + Pantothenate (R02473, EC 6.3.2.1). Catalysed by pantoate--beta-alanine ligase: J3U87_19220.
